MapMan bin: Carbohydrate metabolism > sucrose metabolism
Species: Brassica napus
Database: MapMan bin assignment (PLAZA 5.0)
Identifier: 3.1
Parent bin: Carbohydrate metabolism
Child terms with annotated genes: Carbohydrate metabolism > sucrose metabolism > triose-phosphate translocation (4); Carbohydrate metabolism > sucrose metabolism > biosynthesis (67); Carbohydrate metabolism > sucrose metabolism > translocation (4); Carbohydrate metabolism > sucrose metabolism > degradation (100); Carbohydrate metabolism > sucrose metabolism > regulation of sucrose/starch partitioning (6)

Carbohydrate metabolism > sucrose metabolism > triose-phosphate translocation (4):
C07p29290 A06p46170 A02p29670 C02p47070

Carbohydrate metabolism > sucrose metabolism > biosynthesis (67):
- A04p27310
- C08p29500
- A04p04500
- A09p45990
- A04p28000
- C08p28180
- A05p43950
- A04p07090
- BNapus_Darmor_BZH_scaffold_38p01690
- A05p19570
- A04p04490
- C03p23060
- C04p16260
- C06p20810
- C08p21790
- A02p06150
- C06p13010
- C09p55920
- C04p64830
- A04p05500
- C04p16320
- C08p07540
- A10p03350
- C03p89740
- C04p65410
- C03p09620
- BNapus_Darmor_BZH_scaffold_162p00100
- A04p06570
- A08p03080
- C04p38180
- A09p19900
- A03p04890
- A08p28300
- A03p19770
- C05p31360
- A09p41580
- C04p40010
- C04p36910
- C07p42540
- A10p19660
- C04p40670
- BNapus_Darmor_BZH_scaffold_78p00090
- A02p26720
- C05p63560
- A02p06160
- A06p26340
- A03p08270
- C04p65400
- A06p36030
- A04p27330
- C05p03070
- C09p73230
- A09p47270
- C01p22500
- A04p27990
- C05p31350
- C04p36930
- A09p34170
- C09p25230
- A10p32410
- C03p05620
- A08p06500
- A05p12530
- C05p22390
- A07p21320
- C06p13070
- C02p42510

Carbohydrate metabolism > sucrose metabolism > translocation (4):
- A02p33150
- A06p43420
- C02p50960
- C07p33530

Carbohydrate metabolism > sucrose metabolism > degradation (100):
C09p54070, C07p01820, C04p33430, A03p28570, A07p39340, A05p35600, C05p54020, C01p01360, A03p16020, C06p10120, C06p05650, C09p19470, C04p18940, C05p04310, A08p22880, A05p29060, A08p36170, C03p89660, A10p18320, C01p03950, C06p34030, A05p41520, A10p09660, C05p54030, C03p11800,
C08p02350, C06p47570, A09p63990, C06p39810, C03p18850, C06p26210, C03p85340, A05p20140, C05p60720, C04p27040, C03p20690, A07p38180, A10p04650, A04p06820, A04p24300, A05p14210, C09p01800, A07p00850, A09p16140, A03p05300, C09p55360, A08p03140, A07p33410, A05p23670, C05p11000,
A01p01200, A05p35620, C04p40380, C09p41320, C05p33650, A07p29820, A09p12620, A07p24670, C09p15640, A09p13170, A06p03110, A01p39810, C08p47520, A06p09320, A03p10280, A09p13180, A08p08090, C06p02190, A05p16230, C05p44490, A04p02180, A08p16500, C09p14970, A03p28890, A03p17570,
A01p03670, A03p19960, C03p34920, A09p42080, C03p34540, A03p66290, A06p00380, C06p17770, C04p61130, C06p46100, A10p19240, C03p06080, C01p50820, A09p51740, C07p39740, C03p23400, A06p38530, C03p79000, C05p21790, C09p15620, C09p64910, A10p25840, A09p01730, C08p34470, A10p06170

Carbohydrate metabolism > sucrose metabolism > regulation of sucrose/starch partitioning (6):
A08p35790, A09p66600, A10p05630, C05p05170, C08p02820, C08p50810
